Lipoprotein biosynthesis (signal peptide cleavage) in Scardovia wiggsiae F0424

Class: Protein modification. Proteins placed by automatic annotation (unreviewed entries).

Other members. Genes: lspA (HMPREF9156_00525, J0X122)
